One subsystem of AGORA2 Klebsiella aerogenes CAV1320, a genome-scale metabolic model of Klebsiella aerogenes CAV1320, version 2.01: 18 reactions and 6 genes.
Reactions are grouped by the subsystem they have in other AGORA2 strains.

1. Hydrolysis of L-alanyl-L-aspartate, EC 3.4.11.23
   L-alanyl-L-aspartate + H2O ⇌ L-alanine + L-aspartate  (cytoplasm)
   Genes: Klebsiella_aerogenes_CAV1320__.RAST.CDS.2271 or Klebsiella_aerogenes_CAV1320__.RAST.CDS.2663 or Klebsiella_aerogenes_CAV1320__.RAST.CDS.1522 or Klebsiella_aerogenes_CAV1320__.RAST.CDS.2208 or Klebsiella_aerogenes_CAV1320__.RAST.CDS.1633 or Klebsiella_aerogenes_CAV1320__.RAST.CDS.4381 or Klebsiella_aerogenes_CAV1320__.RAST.CDS.1633

2. Hydrolysis of L-alanyl-L-glutamine, EC 3.4.11.23
   L-alanyl-L-glutamine + H2O ⇌ L-alanine + L-glutamine  (cytoplasm)
   Genes: Klebsiella_aerogenes_CAV1320__.RAST.CDS.2271 or Klebsiella_aerogenes_CAV1320__.RAST.CDS.2663 or Klebsiella_aerogenes_CAV1320__.RAST.CDS.1522 or Klebsiella_aerogenes_CAV1320__.RAST.CDS.2208 or Klebsiella_aerogenes_CAV1320__.RAST.CDS.1633 or Klebsiella_aerogenes_CAV1320__.RAST.CDS.4381 or Klebsiella_aerogenes_CAV1320__.RAST.CDS.1633

3. Hydrolysis of L-alanyl-L-glutamate, EC 3.4.11.23
   L-alanyl-L-glutamate + H2O ⇌ L-alanine + L-glutamate  (cytoplasm)
   Genes: Klebsiella_aerogenes_CAV1320__.RAST.CDS.2271 or Klebsiella_aerogenes_CAV1320__.RAST.CDS.2663 or Klebsiella_aerogenes_CAV1320__.RAST.CDS.1522 or Klebsiella_aerogenes_CAV1320__.RAST.CDS.2208 or Klebsiella_aerogenes_CAV1320__.RAST.CDS.1633 or Klebsiella_aerogenes_CAV1320__.RAST.CDS.4381 or Klebsiella_aerogenes_CAV1320__.RAST.CDS.1633

4. Hydrolysis of L-alanylglycine, EC 3.4.11.23
   L-alanylglycine + H2O ⇌ L-alanine + Glycine  (cytoplasm)
   Genes: Klebsiella_aerogenes_CAV1320__.RAST.CDS.2271 or Klebsiella_aerogenes_CAV1320__.RAST.CDS.2663 or Klebsiella_aerogenes_CAV1320__.RAST.CDS.1522 or Klebsiella_aerogenes_CAV1320__.RAST.CDS.2208 or Klebsiella_aerogenes_CAV1320__.RAST.CDS.1633 or Klebsiella_aerogenes_CAV1320__.RAST.CDS.4381 or Klebsiella_aerogenes_CAV1320__.RAST.CDS.1633

5. Hydrolysis of L-alanyl-L-histidine, EC 3.4.11.23
   L-alanyl-L-histidine + H2O ⇌ L-alanine + L-histidine  (cytoplasm)
   Genes: Klebsiella_aerogenes_CAV1320__.RAST.CDS.2271 or Klebsiella_aerogenes_CAV1320__.RAST.CDS.2663 or Klebsiella_aerogenes_CAV1320__.RAST.CDS.1522 or Klebsiella_aerogenes_CAV1320__.RAST.CDS.2208 or Klebsiella_aerogenes_CAV1320__.RAST.CDS.1633 or Klebsiella_aerogenes_CAV1320__.RAST.CDS.4381 or Klebsiella_aerogenes_CAV1320__.RAST.CDS.1633

6. Hydrolysis of L-alanyl-L-leucine, EC 3.4.11.23
   L-alanyl-L-leucine + H2O ⇌ L-alanine + L-leucine  (cytoplasm)
   Genes: Klebsiella_aerogenes_CAV1320__.RAST.CDS.2271 or Klebsiella_aerogenes_CAV1320__.RAST.CDS.2663 or Klebsiella_aerogenes_CAV1320__.RAST.CDS.1522 or Klebsiella_aerogenes_CAV1320__.RAST.CDS.2208 or Klebsiella_aerogenes_CAV1320__.RAST.CDS.1633 or Klebsiella_aerogenes_CAV1320__.RAST.CDS.4381 or Klebsiella_aerogenes_CAV1320__.RAST.CDS.1633

7. Hydrolysis of L-alanyl-L-threonine, EC 3.4.11.23
   L-alanyl-L-threonine + H2O ⇌ L-alanine + L-threonine  (cytoplasm)
   Genes: Klebsiella_aerogenes_CAV1320__.RAST.CDS.2271 or Klebsiella_aerogenes_CAV1320__.RAST.CDS.2663 or Klebsiella_aerogenes_CAV1320__.RAST.CDS.1522 or Klebsiella_aerogenes_CAV1320__.RAST.CDS.2208 or Klebsiella_aerogenes_CAV1320__.RAST.CDS.1633 or Klebsiella_aerogenes_CAV1320__.RAST.CDS.4381 or Klebsiella_aerogenes_CAV1320__.RAST.CDS.1633

8. Hydrolysis of L-methionyl-L-alanine, EC 3.4.11.23
   H2O + L-methionyl-L-alanine ⇌ L-alanine + L-methionine  (cytoplasm)
   Genes: Klebsiella_aerogenes_CAV1320__.RAST.CDS.2271 or Klebsiella_aerogenes_CAV1320__.RAST.CDS.2663 or Klebsiella_aerogenes_CAV1320__.RAST.CDS.1522 or Klebsiella_aerogenes_CAV1320__.RAST.CDS.2208 or Klebsiella_aerogenes_CAV1320__.RAST.CDS.1633 or Klebsiella_aerogenes_CAV1320__.RAST.CDS.4381 or Klebsiella_aerogenes_CAV1320__.RAST.CDS.1633

9. Hydrolysis of Glycyl-L-methionine, EC 3.4.11.23
   Glycyl-L-methionine + H2O ⇌ Glycine + L-methionine  (cytoplasm)
   Genes: Klebsiella_aerogenes_CAV1320__.RAST.CDS.2271 or Klebsiella_aerogenes_CAV1320__.RAST.CDS.2663 or Klebsiella_aerogenes_CAV1320__.RAST.CDS.1522 or Klebsiella_aerogenes_CAV1320__.RAST.CDS.2208 or Klebsiella_aerogenes_CAV1320__.RAST.CDS.1633 or Klebsiella_aerogenes_CAV1320__.RAST.CDS.4381 or Klebsiella_aerogenes_CAV1320__.RAST.CDS.1633

10. Hydrolysis of Glycyl-L-asparagine, EC 3.4.11.23
   Glycyl-L-asparagine + H2O ⇌ L-asparagine + Glycine  (cytoplasm)
   Genes: Klebsiella_aerogenes_CAV1320__.RAST.CDS.2271 or Klebsiella_aerogenes_CAV1320__.RAST.CDS.2663 or Klebsiella_aerogenes_CAV1320__.RAST.CDS.1522 or Klebsiella_aerogenes_CAV1320__.RAST.CDS.2208 or Klebsiella_aerogenes_CAV1320__.RAST.CDS.1633 or Klebsiella_aerogenes_CAV1320__.RAST.CDS.4381 or Klebsiella_aerogenes_CAV1320__.RAST.CDS.1633

11. Hydrolysis of Glycyl-L-aspartate, EC 3.4.11.23
   Glycyl-L-aspartate + H2O ⇌ L-aspartate + Glycine  (cytoplasm)
   Genes: Klebsiella_aerogenes_CAV1320__.RAST.CDS.2271 or Klebsiella_aerogenes_CAV1320__.RAST.CDS.2663 or Klebsiella_aerogenes_CAV1320__.RAST.CDS.1522 or Klebsiella_aerogenes_CAV1320__.RAST.CDS.2208 or Klebsiella_aerogenes_CAV1320__.RAST.CDS.1633 or Klebsiella_aerogenes_CAV1320__.RAST.CDS.4381 or Klebsiella_aerogenes_CAV1320__.RAST.CDS.1633

12. Hydrolysis of Glycyl-L-glutamine, EC 3.4.11.23
   Glycyl-L-glutamine + H2O ⇌ L-glutamine + Glycine  (cytoplasm)
   Genes: Klebsiella_aerogenes_CAV1320__.RAST.CDS.2271 or Klebsiella_aerogenes_CAV1320__.RAST.CDS.2663 or Klebsiella_aerogenes_CAV1320__.RAST.CDS.1522 or Klebsiella_aerogenes_CAV1320__.RAST.CDS.2208 or Klebsiella_aerogenes_CAV1320__.RAST.CDS.1633 or Klebsiella_aerogenes_CAV1320__.RAST.CDS.4381 or Klebsiella_aerogenes_CAV1320__.RAST.CDS.1633

13. Hydrolysis of Glycyl-L-glutamate, EC 3.4.11.23
   Glycyl-L-glutamate + H2O ⇌ L-glutamate + Glycine  (cytoplasm)
   Genes: Klebsiella_aerogenes_CAV1320__.RAST.CDS.2271 or Klebsiella_aerogenes_CAV1320__.RAST.CDS.2663 or Klebsiella_aerogenes_CAV1320__.RAST.CDS.1522 or Klebsiella_aerogenes_CAV1320__.RAST.CDS.2208 or Klebsiella_aerogenes_CAV1320__.RAST.CDS.1633 or Klebsiella_aerogenes_CAV1320__.RAST.CDS.4381 or Klebsiella_aerogenes_CAV1320__.RAST.CDS.1633

14. Hydrolysis of Glycylleucine, EC 3.4.11.2
   Glycylleucine + H2O ⇌ Glycine + L-leucine  (cytoplasm)
   Genes: Klebsiella_aerogenes_CAV1320__.RAST.CDS.2271 or Klebsiella_aerogenes_CAV1320__.RAST.CDS.2663 or Klebsiella_aerogenes_CAV1320__.RAST.CDS.1522 or Klebsiella_aerogenes_CAV1320__.RAST.CDS.2208 or Klebsiella_aerogenes_CAV1320__.RAST.CDS.1633 or Klebsiella_aerogenes_CAV1320__.RAST.CDS.4381 or Klebsiella_aerogenes_CAV1320__.RAST.CDS.1633

15. Hydrolysis of Glycylphenylalanine, EC 3.4.11.2
   Glycylphenylalanine + H2O ⇌ Glycine + L-phenylalanine  (cytoplasm)
   Genes: Klebsiella_aerogenes_CAV1320__.RAST.CDS.2271 or Klebsiella_aerogenes_CAV1320__.RAST.CDS.2663 or Klebsiella_aerogenes_CAV1320__.RAST.CDS.1522 or Klebsiella_aerogenes_CAV1320__.RAST.CDS.2208 or Klebsiella_aerogenes_CAV1320__.RAST.CDS.1633 or Klebsiella_aerogenes_CAV1320__.RAST.CDS.4381 or Klebsiella_aerogenes_CAV1320__.RAST.CDS.1633

16. Hydrolysis of Prolylglycine, EC 3.4.13.18
   Glycylproline + H2O ⇌ Glycine + L-proline  (cytoplasm)
   Genes: Klebsiella_aerogenes_CAV1320__.RAST.CDS.2271 or Klebsiella_aerogenes_CAV1320__.RAST.CDS.2663 or Klebsiella_aerogenes_CAV1320__.RAST.CDS.1522 or Klebsiella_aerogenes_CAV1320__.RAST.CDS.2208 or Klebsiella_aerogenes_CAV1320__.RAST.CDS.1633 or Klebsiella_aerogenes_CAV1320__.RAST.CDS.4381 or Klebsiella_aerogenes_CAV1320__.RAST.CDS.1633

17. Hydrolysis of Glycyl-L-tyrosine, EC 3.4.11.23
   Glycyl-L-tyrosine + H2O ⇌ Glycine + L-tyrosine  (cytoplasm)
   Genes: Klebsiella_aerogenes_CAV1320__.RAST.CDS.2271 or Klebsiella_aerogenes_CAV1320__.RAST.CDS.2663 or Klebsiella_aerogenes_CAV1320__.RAST.CDS.1522 or Klebsiella_aerogenes_CAV1320__.RAST.CDS.2208 or Klebsiella_aerogenes_CAV1320__.RAST.CDS.1633 or Klebsiella_aerogenes_CAV1320__.RAST.CDS.4381 or Klebsiella_aerogenes_CAV1320__.RAST.CDS.1633

18. Gly-Cys aminopeptidase
   Gly-Cys + H2O → L-cysteine + Glycine  (cytoplasm)
   Genes: Klebsiella_aerogenes_CAV1320__.RAST.CDS.2271 or Klebsiella_aerogenes_CAV1320__.RAST.CDS.2663 or Klebsiella_aerogenes_CAV1320__.RAST.CDS.1522 or Klebsiella_aerogenes_CAV1320__.RAST.CDS.2208 or Klebsiella_aerogenes_CAV1320__.RAST.CDS.1633 or Klebsiella_aerogenes_CAV1320__.RAST.CDS.4381 or Klebsiella_aerogenes_CAV1320__.RAST.CDS.1633

Genes: Klebsiella_aerogenes_CAV1320__.RAST.CDS.2271, Klebsiella_aerogenes_CAV1320__.RAST.CDS.2663, Klebsiella_aerogenes_CAV1320__.RAST.CDS.1522, Klebsiella_aerogenes_CAV1320__.RAST.CDS.2208, Klebsiella_aerogenes_CAV1320__.RAST.CDS.1633, Klebsiella_aerogenes_CAV1320__.RAST.CDS.4381

Subsystem: Peptide metabolism